DUMP biosynthesis in Microbacterium kyungheense

Class: Pyrimidine metabolism. Proteins placed by automatic annotation (unreviewed entries).

Sub-pathway: dUMP from dCTP
Step 1 of 1: dCTP deaminase (dUMP-forming) (EC 3.5.4.30). Genes: dcd (FB391_3302, A0A543EF07)
  dCTP + 2 H2O = dUMP + NH4(+) + diphosphate [RHEA:19205]

Sub-pathway: dUMP from dCTP (dUTP route)
Step 2 of 2: dUTP diphosphatase (EC 3.6.1.23). Genes: dut (FB391_2314, A0A543F368)
  dUTP + H2O = dUMP + diphosphate + H(+) [RHEA:10248]
